Carbohydrate-active enzymes of one genome, by CAZy family (locus or protein name [GenBank protein]).
Glycoside Hydrolases (GH) in 54 proteins; GlycosylTransferases (GT) in 48 proteins; Carbohydrate Esterases (CE) in 5 proteins; Carbohydrate-Binding Modules (CBM) in 9 proteins

GH1
  BU34_15425 [AHM30193.1]
  BU34_30560 [AHM32355.1]
  BU34_14275 [AHM30017.1]
GH2
  BU34_06035 (LacZ) [AHM28798.1]
  BU34_13135 (EbgA) [AHM29834.1]
  BU34_25445 [AHM31632.1]
GH3
  BU34_00705 [AHM28019.1]
  BU34_19420 [AHM30746.1]
GH4
  BU34_00135 [AHM27931.1]
  BU34_24690 [AHM31511.1]
  BU34_16930 [AHM30406.1]
GH8
  BU34_28765 [AHM32092.1]
GH13
  BU34_16095 [AHM30283.1]
  BU34_23365 [AHM31314.1]
  BU34_29065 (MalS) [AHM32139.1]
  CF57_15785 [AHM34759.1]
GH23
  BU34_22445 [AHM31200.1]
  BU34_28140 (EmtA) [AHM32014.1]
  BU34_13885 (MltC) [AHM29956.1]
  BU34_08670 [AHM29189.1]
GH23+CBM50+CBM50
  BU34_07245 (MltD) [AHM28972.1]
GH24
  BU34_25805 [AHM31680.1]
  BU34_21000 [AHM30990.1]
GH25
  BU34_19225 [AHM30716.1]
GH31
  BU34_00325 [AHM27956.1]
GH37
  BU34_28120 (TreA) [AHM32010.1]
  BU34_28675 (TreF) [AHM32079.1]
GH38
  BU34_03625 [AHM28452.1]
GH63
  BU34_13110 [AHM29830.1]
GH65
  BU34_27270 [AHM31887.1]
GH73
  BU34_29055 [AHM32138.1]
  BU34_00875 (FlgJ) [AHM28044.1]
GH77
  BU34_10980 (MalQ) [AHM29501.1]
GH102
  BU34_14815 (MltA) [AHM30096.1]
GH103
  BU34_15535 [AHM30209.1]
GH104
  BU34_03125 [AHM28386.1]
  BU34_06585 [AHM28872.1]
GH127
  BU34_29170 [AHM32154.1]
GH186
  BU34_01085 (MdoG) [AHM28075.1]
  CF57_17485 (MdoG) [AHM35001.1]
  CF61_18220 (MdoG) [AHM39600.1]
  BU34_26765 (MdoD) [AHM31815.1]
  CF57_15245 (MdoD) [AHM34681.1]
  CF61_15980 (MdoD) [AHM39279.1]
GHnc
  BU34_09965 [AHM29353.1]
  CF57_05850 (fragment) [AHM33319.1]
  BU34_00760 [AHM28029.1]
  CF57_17160 [AHM34955.1]
  CF61_17895 [AHM39554.1]
GT2
  BU34_20210 [AHM30863.1]
  BU34_05940 [AHM28781.1]
  BU34_01280 [AHM28104.1]
  BU34_28775 (BcsA) [AHM32094.1]
  BU34_29450 [AHM32194.1]
  BU34_01080 [AHM28074.1]
  CF57_00510 (fragment) [AHM36947.1]
GT2+GT25
  BU34_06970 [AHM28934.1]
GT4
  BU34_22715 [AHM31240.1]
  BU34_00475 [AHM27982.1]
  BU34_22720 [AHM31241.1]
  CF61_11855 (fragment) [AHM41547.1]
GT4+GT4
  BU34_22710 [AHM31239.1]
GT5
  BU34_10885 (GlgA) [AHM29485.1]
GT8
  CF57_00490 [AHM32511.1]
  CF57_00500 [AHM32513.1]
  CF57_00485 [AHM32510.1]
  CF61_00490 (fragment) [AHM37072.1]
  BU34_00485 (fragment) [AHM27984.1]
GT9
  BU34_29475 [AHM32198.1]
  BU34_00470 [AHM27981.1]
  BU34_29480 [AHM32199.1]
GT19
  BU34_07420 (LpxB) [AHM28996.1]
GT20
  BU34_23565 [AHM31343.1]
GT26
  BU34_30135 [AHM32285.1]
GT28
  BU34_07950 (MurG) (fragment) [AHM29089.1]
GT30
  BU34_00460 [AHM27980.1]
GT35
  BU34_10975 [AHM29500.1]
  BU34_10890 [AHM29486.1]
GT51
  BU34_07610 (MrcB) [AHM29030.1]
  BU34_22180 [AHM31161.1]
  BU34_11120 (MrcA) [AHM29522.1]
  BU34_12235 (MtgA) [AHM29704.1]
GT56
  BU34_30145 [AHM32287.1]
GT83
  BU34_20225 (ArnT) [AHM30866.1]
GT119
  BU34_04305 [AHM28538.1]
  CF57_20720 [AHM35465.1]
  CF61_21410 [AHM40062.1]
  CF61_25035 [AHM40610.1]
  BU34_07955 [AHM29090.1]
  CF57_24365 [AHM36017.1]
GT120
  BU34_30140 [AHM32286.1]
  CF57_30320 [AHM36830.1]
  CF61_31015 [AHM41429.1]
GT121
  CF57_00515 [AHM32514.1]
  CF61_01260 [AHM37116.1]
  BU34_29485 [AHM32200.1]
CE4+GH153
  BU34_01275 (PgaB) [AHM28103.1]
CE8
  BU34_03370 [AHM28418.1]
CE9
  BU34_04040 (NagA) [AHM28505.1]
  BU34_12705 [AHM29774.1]
CE11
  BU34_07920 (LpxC) [AHM29083.1]
CBM5+CBM5+CBM5+CBM5+CBM5+GH18
  BU34_11455 [AHM29581.1]
CBM34+GH13
  BU34_05655 [AHM28741.1]
CBM48+GH13
  BU34_10875 [AHM29483.1]
  BU34_10870 [AHM29482.1]
CBM50
  BU34_15285 (NlpD) [AHM30166.1]
  BU34_23930 [AHM31387.1]
  BU34_14505 [AHM30055.1]
  BU34_15775 [AHM30238.1]

This is Escherichia coli ST540.